# Biosynthesis of various plant secondary metabolites - Burkholderia cepacia DDS 7H-2
KEGG pathway bced00999
Organism: Burkholderia cepacia DDS 7H-2 (Prokaryotes > Bacteria > Betaproteobacteria > Burkholderia)
Projected from a reference pathway through KEGG orthologs, so not all of it need apply to this organism.
Class: Metabolism > Biosynthesis of other secondary metabolites

Reactions
L-Methionine => S-Adenosyl-L-methionine. Orthophosphate + Diphosphate + S-Adenosyl-L-methionine <=> ATP + L-Methionine + H2O (R00177, EC 2.5.1.6). Catalysed by S-adenosylmethionine synthetase: metK (DM42_1929).
cis-beta-D-Glucosyl-2-hydroxycinnamate => cis-2-Hydroxycinnamate. cis-beta-D-Glucosyl-2-hydroxycinnamate + H2O <=> cis-2-Hydroxycinnamate + D-Glucose (R04998, EC 3.2.1.21). Catalysed by beta-glucosidase: DM42_2661, DM42_3760.
3-Dehydroshikimate => 3,5-Dehydroshikimate. 3-Dehydroshikimate + NADP+ <=> 3,5-Dehydroshikimate + NADPH + H+ (R12885, EC 1.1.1.25). Catalysed by shikimate dehydrogenase: aroE (DM42_1229), aroE (DM42_6861).
